Organism: Rattus norvegicus (translated from human by orthology)

Regulation collected from pathway and interaction resources:
- Signalling regulators without a cited paper, each inhibits [this gene product]: Snca [Wang]
- E2f4 regulates transcription of [this gene product] [HTRIdb; PMID 17531812]
- Foxp3 regulates transcription of [this gene product] [HTRIdb; PMID 20554955]
- Binding partners, no direction known: A0A8I5ZNE7 [HINT, IntAct, Lit-BM-17, Wang; PMID 17563742, 27342858, 27428775, 27791164, 28541292, 29636472, 30479383, 32783951, 35271311, 35477760, 35858375, 25416956, 15610744, 16239144, 18775730, 24515614]; A0A8I6ADL0 [HINT, Wang; PMID 30479383]; A6K5A1 [HINT, Wang; PMID 24811749, 35271311]; Pcid2 [BioGRID, DIP, HINT, HPRD, HuRI, IntAct, Lit-BM-17, SPIKE; PMID 22343721, 35271311, 16189514, 32296183, 16239144, 24515614, 17145710]; Psmc5 [HINT, Wang; PMID 30479383, 35271311]; Psmd10 [HINT, Wang; PMID 24811749, 35271311]; Psmd11 [HINT, Wang; PMID 27342858, 35271311]; Psmd6 [HINT, Lit-BM-17, Wang; PMID 17563742, 27342858, 27428775, 27791164, 28292943, 28541292, 29636472, 30479383, 32783951, 35271311, 35477760, 35858375, 18775730, 24515614]; Psmd8 [HINT, Wang; PMID 30479383]; Psme1 [HINT, Wang; PMID 24811749, 35271311]; Psme4 [HINT, Wang; PMID 24811749, 35271311]; Rad23b [HINT, Wang; PMID 24811749, 35271311]; Ubc [BioGRID, HINT; PMID 34272906, 24811749]; Ube3c [HINT, Wang; PMID 24811749, 35271311]; Uchl5 [HINT, Wang; PMID 24811749, 35271311]

Target: A6IDU4
Identifier: A6IDU4